One subsystem of Gut microbiome atlas model msp_1801, a genome-scale metabolic model of Haemophilus parahaemolyticus (metagenomic species pangenome msp_1801): 6 reactions.
The model file names no subsystems; reactions are grouped by the subsystem or pathway that their identifiers have in BiGG, VMH, KEGG or MetaCyc, so a group may be only a fragment of its pathway.

reaction | equation | compartment | EC | gene rule | PMID
ATP:4-methyl-5-(2-hydroxyethyl)-thiazole 2-phosphotransferase | ATP + 4-Methyl-5--2-hydroxyethyl-thiazole => ADP + 4-Methyl-5--2-phosphoethyl-thiazole | cytosol | 2.7.1.50 | - | -
2-Methyl-4-amino-5-hydroxymethylpyrimidine-diphosphate:4-methyl-5- | H+ + 4-Methyl-5--2-phosphoethyl-thiazole + 4-Amino-2-methyl-5-diphosphomethylpyrimidine <=> PPi + Thiamine phosphate | cytosol | 2.5.1.3 | - | -
ATP:thiamin-phosphate phosphotransferase | ATP + Thiamine phosphate <=> ADP + TPP | cytosol | 2.7.4.16 | - | -
thiamin phosphatase, extracellular | H2O + Thiamine phosphate => Phosphate + H+ + Thiamin | cytosol | 3.1.3.-, 3.1.3.2 | - | -
ATP:4-amino-2-methyl-5-phosphomethylpyrimidine phosphotransferase | ATP + 4-Amino-5-phosphomethyl-2-methylpyrimidine <=> ADP + 4-Amino-2-methyl-5-diphosphomethylpyrimidine | cytosol | 2.7.4.7 | - | -
L-cysteine:[ThiI] sulfurtransferase | L-Cysteine + C15811 <=> L-Alanine + C15812 | cytosol | 2.8.1.7 | - | -

Subsystem: Thiamine metabolism